# Secondary metabolism > terpenoids > carotenoid biosynthesis > carotenes > lycopene epsilon cyclase (LCY-e)

Organism: Gossypium hirsutum
Source: MapMan bin assignment (PLAZA 5.0)

Genes assigned to this bin (4):
- Gohir.D07G012200
- Gohir.A07G012400
- Gohir.D05G032700
- Gohir.A05G031300

Identifier: 9.1.6.1.5
Parent bin: Secondary metabolism > terpenoids > carotenoid biosynthesis > carotenes
